MapMan bin: Protein biosynthesis > mRNA quality control > Exon Junction complex (EJC) > peripheral components > component PYM
Species: Musa acuminata
Database: MapMan bin assignment (PLAZA 5.0)
Identifier: 17.3.1.2.3
Parent bin: Protein biosynthesis > mRNA quality control > Exon Junction complex (EJC) > peripheral components

Genes assigned to this bin (1):
- Ma11_g11740
